Organism: Mus musculus (translated from human by orthology)

Regulation collected from pathway and interaction resources:
1. Phosphorylation at Thr96 by Cdk3 [SIGNOR; PMID 24475316]; Ccne1 [SIGNOR; PMID 24475316]

Target: Lin9
Identifier: Q8C735
Protein name: Protein lin-9 homolog